Glycolysis in Methanosarcina barkeri MS

Class: Carbohydrate degradation. Proteins placed by automatic annotation (unreviewed entries).

Sub-pathway: D-glyceraldehyde 3-phosphate and glycerone phosphate from D-glucose
Step 2 of 4: glucose-6-phosphate isomerase (EC 5.3.1.9). Genes: MSBRM_2944 (A0A0E3QYK0)
  alpha-D-glucose 6-phosphate = beta-D-fructose 6-phosphate [RHEA:11816]

Sub-pathway: D-glyceraldehyde 3-phosphate from glycerone phosphate
Step 1 of 1: triose-phosphate isomerase (EC 5.3.1.1). Genes: tpiA (MSBRM_0068, A0A0E3LMI2)
  D-glyceraldehyde 3-phosphate = dihydroxyacetone phosphate [RHEA:18585]

Sub-pathway: pyruvate from D-glyceraldehyde 3-phosphate
Step 1 of 5: glyceraldehyde-3-phosphate dehydrogenase (phosphorylating) (EC 1.2.1.12); glyceraldehyde-3-phosphate dehydrogenase (NAD(P)(+)) (phosphorylating) (EC 1.2.1.59). Genes: gap (MSBRM_2242, A0A0E3QV50), gap (MSBRM_1921, A0A0E3QVX0)
  D-glyceraldehyde 3-phosphate + phosphate + NAD(+) = (2R)-3-phospho-glyceroyl phosphate + NADH + H(+) [RHEA:10300]
  D-glyceraldehyde 3-phosphate + phosphate + NADP(+) = (2R)-3-phospho-glyceroyl phosphate + NADPH + H(+) [RHEA:10296]
Step 2 of 5: phosphoglycerate kinase (EC 2.7.2.3). Genes: pgk (MSBRM_1923, A0A0E3LNK3), pgk (MSBRM_2512, A0A0E3QXM7)
  (2R)-3-phosphoglycerate + ATP = (2R)-3-phospho-glyceroyl phosphate + ADP [RHEA:14801]
Step 3 of 5: phosphoglycerate mutase (2,3-diphosphoglycerate-dependent) (EC 5.4.2.11); phosphoglycerate mutase (2,3-diphosphoglycerate-independent) (EC 5.4.2.12). Genes: apgM (MSBRM_0136, A0A0E3QQX8), gpmI (MSBRM_2210, A0A0E3QUW2), gpmA (MSBRM_2062, A0A0E3QWH2), gpmI (MSBRM_3299, A0A0E3QX10)
  (2R)-2-phosphoglycerate = (2R)-3-phosphoglycerate [RHEA:15901]
Step 4 of 5: phosphopyruvate hydratase (EC 4.2.1.11). Genes: eno (MSBRM_2118, A0A0E3LNP2)
  (2R)-2-phosphoglycerate = phosphoenolpyruvate + H2O [RHEA:10164]
Step 5 of 5: pyruvate kinase (EC 2.7.1.40). Genes: MSBRM_2782 (A0A0E3QY32)
  pyruvate + ATP = phosphoenolpyruvate + ADP + H(+) [RHEA:18157]

Not placed at a step:
Member: ADP-specific phosphofructokinase (EC 2.7.1.146). Genes: pfkC (MSBRM_2498, A0A0E3LNW8)
  beta-D-fructose 6-phosphate + ADP = beta-D-fructose 1,6-bisphosphate + AMP + H(+) [RHEA:20105]
